Serine biosynthesis in Filifactor alocis ATCC 35896

Genome GCF_000163895.2 (Clostridia); 3 of 4 orthologous groups present.

- SerA, Phosphoglycerate dehydrogenase (COG0111; EC 1.1.1.95): HMPREF0389_RS00015 (WP_014261685.1, 303 aa), HMPREF0389_RS05760 (WP_014262688.1, 303 aa), HMPREF0389_RS07050 (WP_014262940.1, 322 aa)
- SerB, Phosphoserine phosphatase (COG0560; EC 3.1.3.3): HMPREF0389_RS07880 (WP_014263097.1, 250 aa)
- GlyA, Glycine/serine hydroxymethyltransferase (COG0112; EC 2.1.2.1): HMPREF0389_RS01020 (WP_049770190.1, 429 aa)
Not found in this genome: SerC (COG1932)
